One subsystem of EMBL GEMs Nocardiopsis salina YIM 90010, a genome-scale metabolic model of Nocardiopsis salina YIM 90010: 43 reactions and 25 genes.
The model file names no subsystems; reactions are grouped by the subsystem or pathway that their identifiers have in BiGG, VMH, KEGG or MetaCyc, so a group may be only a fragment of its pathway.

reaction | equation | compartment | EC | gene rule | PMID
Acetyl-CoA C-acyltransferase (decanoyl-CoA) (r) | 3-Oxododecanoyl-CoA + CoA -> Acetyl-CoA + Decanoyl-CoA (n-C10:0CoA) | cytosol | 2.3.1.9 | WP_017612756.1 or WP_017613210.1 or WP_017614850.1 | -
Acetyl-CoA C-acetyltransferase | 2 Acetyl-CoA <-> Acetoacetyl-CoA + CoA | cytosol | 2.3.1.9 | WP_017612756.1 or WP_017613210.1 or WP_017614850.1 or WP_017615211.1 or WP_017616033.1 | -
3-hydroxyacyl-CoA dehydrogenase (acetoacetyl-CoA) | Acetoacetyl-CoA + H+ + NADH <-> (S)-3-Hydroxybutanoyl-CoA + NAD+ | cytosol | 1.1.1.35 | WP_017611803.1 or WP_017615207.1 | -
3-hydroxyacyl-CoA dehydratase (3-hydroxybutanoyl-CoA) | (S)-3-Hydroxybutanoyl-CoA <-> Crotonoyl-CoA + H2O | cytosol | 4.2.1.55 | WP_017613187.1 or WP_017613714.1 or WP_017615995.1 or WP_017616229.1 | -
Acyl-CoA dehydrogenase (butanoyl-CoA) | Butanoyl-CoA + FAD <-> Crotonoyl-CoA + FADH2 | cytosol | 1.3.99.3 | WP_017611900.1 or WP_017612981.1 or WP_017613485.1 or WP_017615071.1 or WP_026118457.1 or WP_026118466.1 or WP_083931881.1 | -
3-ketoacyl-CoA thiolase | Acetoacetyl-CoA + CoA -> 2 Acetyl-CoA | cytosol | 2.3.1.9 | WP_017614850.1 | -
Acetyl-CoA C-acyltransferase (butanoyl-CoA) (r) | Acetyl-CoA + Butanoyl-CoA <-> 3-Oxohexanoyl-CoA + CoA | cytosol | 2.3.1.9 | WP_017612756.1 or WP_017613210.1 or WP_017614850.1 | -
3-hydroxyacyl-CoA dehydrogenase (3-oxohexanoyl-CoA) | 3-Oxohexanoyl-CoA + H+ + NADH <-> (S)-3-Hydroxyhexanoyl-CoA + NAD+ | cytosol | 1.1.1.35 | WP_017611803.1 or WP_017615207.1 | -
3-hydroxyacyl-CoA dehydratase (3-hydroxyhexanoyl-CoA) | (S)-3-Hydroxyhexanoyl-CoA <-> H2O + Trans-Hex-2-enoyl-CoA | cytosol | 4.2.1.74 | WP_017613187.1 or WP_017613714.1 or WP_017615995.1 or WP_017616229.1 | -
Acyl-CoA dehydrogenase (hexanoyl-CoA) | FAD + Hexanoyl-CoA (n-C6:0CoA) <-> FADH2 + Trans-Hex-2-enoyl-CoA | cytosol | 1.3.99.3 | WP_017611900.1 or WP_017612981.1 or WP_017613485.1 or WP_017615071.1 or WP_026118457.1 or WP_026118466.1 or WP_083931881.1 | -
Acetyl-CoA C-acyltransferase (hexanoyl-CoA) (r) | Acetyl-CoA + Hexanoyl-CoA (n-C6:0CoA) <-> 3-Oxooctanoyl-CoA + CoA | cytosol | 2.3.1.9 | WP_017612756.1 or WP_017613210.1 or WP_017614850.1 | -
3-hydroxyacyl-CoA dehydrogenase (3-oxooctanoyl-CoA) | 3-Oxooctanoyl-CoA + H+ + NADH <-> (S)-3-Hydroxyoctanoyl-CoA + NAD+ | cytosol | 1.1.1.35 | WP_017611803.1 or WP_017615207.1 | -
3-hydroxyacyl-CoA dehydratase (3-hydroxyoctanoyl-CoA) | (S)-3-Hydroxyoctanoyl-CoA <-> H2O + Trans-Oct-2-enoyl-CoA | cytosol | 4.2.1.74 | WP_017613187.1 or WP_017613714.1 or WP_017615995.1 or WP_017616229.1 | -
Acyl-CoA dehydrogenase (octanoyl-CoA) | FAD + Octanoyl-CoA (n-C8:0CoA) <-> FADH2 + Trans-Oct-2-enoyl-CoA | cytosol | 1.3.99.3 | WP_017611900.1 or WP_017612981.1 or WP_017613485.1 or WP_017615071.1 or WP_026118457.1 or WP_026118466.1 | -
Acetyl-CoA C-acyltransferase (octanoyl-CoA) (r) | Acetyl-CoA + Octanoyl-CoA (n-C8:0CoA) <-> 3-Oxodecanoyl-CoA + CoA | cytosol | 2.3.1.9 | WP_017612756.1 or WP_017613210.1 or WP_017614850.1 | -
3-hydroxyacyl-CoA dehydrogenase (3-oxodecanoyl-CoA) | 3-Oxodecanoyl-CoA + H+ + NADH <-> (S)-3-Hydroxydecanoyl-CoA + NAD+ | cytosol | 1.1.1.35 | WP_017611803.1 or WP_017615207.1 | -
3-hydroxyacyl-CoA dehydratase (3-hydroxydecanoyl-CoA) | (S)-3-Hydroxydecanoyl-CoA <-> Trans-Dec-2-enoyl-CoA + H2O | cytosol | 4.2.1.74 | WP_017613187.1 or WP_017613714.1 or WP_017615995.1 or WP_017616229.1 | -
Acyl-CoA dehydrogenase (decanoyl-CoA) | Decanoyl-CoA (n-C10:0CoA) + FAD <-> Trans-Dec-2-enoyl-CoA + FADH2 | cytosol | 1.3.99.3 | WP_017611900.1 or WP_017612981.1 or WP_017613485.1 or WP_017615071.1 or WP_026118457.1 or WP_026118466.1 | -
Acetyl-CoA C-acyltransferase (dodecanoyl-CoA) (r) | Acetyl-CoA + Dodecanoyl-CoA (n-C12:0CoA) <-> 3-Oxotetradecanoyl-CoA + CoA | cytosol | 2.3.1.9 | WP_017612756.1 or WP_017613210.1 or WP_017614850.1 | -
3-hydroxyacyl-CoA dehydrogenase (3-oxotetradecanoyl-CoA) | 3-Oxotetradecanoyl-CoA + H+ + NADH <-> (S)-3-Hydroxytetradecanoyl-CoA + NAD+ | cytosol | 1.1.1.35 | WP_017611803.1 or WP_017615207.1 | -
3-hydroxyacyl-CoA dehydratase (3-hydroxytetradecanoyl-CoA) | (S)-3-Hydroxytetradecanoyl-CoA <-> H2O + Trans-Tetradec-2-enoyl-CoA | cytosol | 4.2.1.74 | WP_017613187.1 or WP_017613714.1 or WP_017615995.1 or WP_017616229.1 | -
Acyl-CoA dehydrogenase (tetradecanoyl-CoA) | FAD + Tetradecanoyl-CoA (n-C14:0CoA) <-> FADH2 + Trans-Tetradec-2-enoyl-CoA | cytosol | 1.3.99.3 | WP_017611900.1 or WP_017612981.1 or WP_017613485.1 or WP_017615071.1 or WP_026118457.1 or WP_026118466.1 | -
3-cis-2-trans-enoyl-CoA isomerase | Tetradecenoyl-CoA (n-C14:1CoA) <-> Trans-Tetradec-2-enoyl-CoA | cytosol | 5.3.3.8 | WP_017613187.1 or WP_017613714.1 or WP_017615995.1 or WP_017616229.1 | -
Acetyl-CoA C-acyltransferase (tetradecanoyl-CoA) (r) | Acetyl-CoA + Tetradecanoyl-CoA (n-C14:0CoA) <-> 3-Oxohexadecanoyl-CoA + CoA | cytosol | 2.3.1.9 | WP_017612756.1 or WP_017613210.1 or WP_017614850.1 | -
3-hydroxyacyl-CoA dehydrogenase (3-oxohexadecanoyl-CoA) | 3-Oxohexadecanoyl-CoA + H+ + NADH <-> (S)-3-Hydroxyhexadecanoyl-CoA + NAD+ | cytosol | 1.1.1.35 | WP_017611803.1 or WP_017615207.1 | -
3-hydroxyacyl-CoA dehydratase (3-hydroxyhexadecanoyl-CoA) | (S)-3-Hydroxyhexadecanoyl-CoA <-> H2O + Trans-Hexadec-2-enoyl-CoA | cytosol | 4.2.1.74 | WP_017613187.1 or WP_017613714.1 or WP_017615995.1 or WP_017616229.1 | -
Acyl-CoA dehydrogenase (hexadecanoyl-CoA) | FAD + Palmitoyl-CoA (n-C16:0CoA) <-> FADH2 + Trans-Hexadec-2-enoyl-CoA | cytosol | 1.3.99.3 | WP_017611900.1 or WP_017612981.1 or WP_017613485.1 or WP_017615071.1 or WP_026118457.1 or WP_026118466.1 | -
3-cis-2-trans-enoyl-CoA isomerase | Hexadecenoyl-CoA (n-C16:1CoA) <-> Trans-Hexadec-2-enoyl-CoA | cytosol | 5.3.3.8 | WP_017613187.1 or WP_017613714.1 or WP_017615995.1 or WP_017616229.1 | -
Acetyl-CoA acyltransferase (hexadecanoyl-CoA), (r) | 3-Oxooctadecanoyl-CoA + CoA <-> Acetyl-CoA + Palmitoyl-CoA (n-C16:0CoA) | cytosol | - | WP_017612756.1 or WP_017613210.1 or WP_017614850.1 | -
Acetyl-CoA carboxylase | Acetyl-CoA + ATP + Bicarbonate -> ADP + H+ + Malonyl-CoA + Phosphate | cytosol | 6.4.1.2 | - | -
Malonyl-CoA-ACP transacylase | Acyl carrier protein + Malonyl-CoA <-> CoA + Malonyl-[acyl-carrier protein] | cytosol | 2.3.1.86 | WP_026118525.1 | -
Beta-ketoacyl-ACP synthase | Acetyl-ACP + H+ + Malonyl-[acyl-carrier protein] -> Acyl carrier protein + Acetoacetyl-ACP + CO2 | cytosol | 2.3.1.86 | WP_017613958.1 or WP_017615304.1 or WP_026118651.1 or (WP_017613958.1 and WP_017615304.1) | -
Acetyl-CoA ACP transacylase | Acyl carrier protein + Acetyl-CoA <-> Acetyl-ACP + CoA | cytosol | 2.3.1.86 | WP_017613958.1 or WP_017615304.1 or WP_026118651.1 | -
Beta-ketoacyl-ACP synthase (2) | Acetyl-CoA + H+ + Malonyl-[acyl-carrier protein] -> Acetoacetyl-ACP + CO2 + CoA | cytosol | 2.3.1.180 | WP_017613958.1 or WP_017615304.1 or WP_026118651.1 or (WP_017613958.1 and WP_017615304.1) | -
3-hydroxy-myristoyl-ACP synthesis | Dodecanoyl-ACP (n-C12:0ACP) + 2 H+ + Malonyl-[acyl-carrier protein] + NADPH -> (R)-3-Hydroxytetradecanoyl-[acyl-carrier protein] + Acyl carrier protein + CO2 + NADP+ | cytosol | - | (WP_017614978.1 and WP_017615304.1) or (WP_017611802.1 and WP_017613958.1 and WP_017615304.1) or (WP_017613958.1 and WP_017614514.1 and WP_017615304.1) or (WP_017613958.1 and WP_017614978.1 and WP_017615304.1) | -
Malonyl-ACP decarboxylase | H+ + Malonyl-[acyl-carrier protein] -> Acetyl-ACP + CO2 | cytosol | 4.1.1.87 | WP_017613958.1 or WP_017615304.1 or WP_026118651.1 | -
Acyl-CoA dehydrogenase (dodecanoyl-CoA) | Dodecanoyl-CoA (n-C12:0CoA) + FAD -> Trans-Dodec-2-enoyl-CoA + FADH2 | cytosol | 1.3.99.3 | WP_017611900.1 or WP_017612981.1 or WP_017613485.1 or WP_017615071.1 or WP_026118457.1 or WP_026118466.1 | -
3-hydroxyacyl-CoA dehydratase (3-hydroxydodecanoyl-CoA) | (S)-3-Hydroxydodecanoyl-CoA <-> Trans-Dodec-2-enoyl-CoA + H2O | cytosol | 4.2.1.74 | WP_017613187.1 or WP_017613714.1 or WP_017615995.1 or WP_017616229.1 | -
Acyl-CoA dehydrogenase (octadecanoyl-CoA) | FAD + Stearoyl-CoA (n-C18:0CoA) <-> FADH2 + Trans-Octadec-2-enoyl-CoA | cytosol | - | WP_017611900.1 or WP_017612981.1 or WP_017613485.1 or WP_017615071.1 or WP_026118457.1 or WP_026118466.1 | -
3-cis-2-trans-enoyl-CoA isomerase | Octadecenoyl-CoA (n-C18:1CoA) <-> Trans-Octadec-2-enoyl-CoA | cytosol | 5.3.3.8 | WP_017613187.1 or WP_017613714.1 or WP_017615995.1 or WP_017616229.1 | -
3-hydroxyacyl-CoA dehydratase (3-hydroxyoctadecanoyl-CoA) | (S)-3-Hydroxyoctadecanoyl-CoA <-> H2O + Trans-Octadec-2-enoyl-CoA | cytosol | 4.2.1.134 | WP_017613187.1 or WP_017613714.1 or WP_017615995.1 or WP_017616229.1 | -
3-hydroxyacyl-CoA dehydrogenase (3-oxododecanoyl-CoA) | 3-Oxododecanoyl-CoA + H+ + NADH <-> (S)-3-Hydroxydodecanoyl-CoA + NAD+ | cytosol | 1.1.1.35 | WP_017611803.1 or WP_017615207.1 | -
3-hydroxyacyl-CoA dehydrogenase (3-oxooctadecanoyl-CoA), peroxisomal | 3-Oxooctadecanoyl-CoA + H+ + NADH <-> (S)-3-Hydroxyoctadecanoyl-CoA + NAD+ | cytosol | 1.1.1.35 | WP_017611803.1 or WP_017615207.1 | -

Subsystem: Membrane Lipid Metabolism